A KEGG organism pathway
Organism: Lysobacter soli (Prokaryotes > Bacteria > other Gammaproteobacteria > Lysobacter)
Genes are placed on KEGG's reference pathway by orthology. The organism may not use every step.

[Reactions]
  L-Selenocysteine => L-Alanine + Hydrogen selenide. L-Selenocysteine + Reduced acceptor <=> Hydrogen selenide + L-Alanine + Acceptor (R03599, EC 4.4.1.16). Catalysed by cysteine desulfurase / selenocysteine lyase: sufS (GOY17_14465).
  Selenate => Adenylyl selenate. ATP + Selenate <=> Diphosphate + Adenylyl selenate (R04929, EC 2.7.7.4). Catalysed by bifunctional enzyme CysN/CysC: cysN (GOY17_14535); sulfate adenylyltransferase subunit 2: cysD (GOY17_14540).
  Se-Methyl-L-selenocysteine => Methaneselenol. Se-Methyl-L-selenocysteine + H2O <=> Pyruvate + Ammonia + Methaneselenol (R09366, EC 4.4.1.1). Catalysed by cystathionine gamma-lyase: GOY17_03425.
  L-Selenocysteine => L-Selenocystathionine. O-Phosphorylhomoserine + L-Selenocysteine <=> L-Selenocystathionine + Orthophosphate (R04944, EC 2.5.1.48). Catalysed by cystathionine gamma-synthase: GOY17_14890.
  Selenohomocysteine => L-Selenomethionine. Selenohomocysteine + 5-Methyltetrahydropteroyltri-L-glutamate <=> L-Selenomethionine + Tetrahydropteroyltri-L-glutamate (R09365, EC 2.1.1.13). Catalysed by 5-methyltetrahydrofolate--homocysteine methyltransferase: metH (GOY17_07830), GOY17_07835.
  L-Selenomethionine => Methaneselenol. L-Selenomethionine + H2O <=> Methaneselenol + Ammonia + 2-Oxobutanoate (R04770, EC 4.4.1.1). Catalysed by cystathionine gamma-lyase: GOY17_03425.
  L-Selenomethionine => Selenomethionyl-tRNA(Met). ATP + L-Selenomethionine + tRNA(Met) <=> AMP + Diphosphate + Selenomethionyl-tRNA(Met) (R04773, EC 6.1.1.10). Catalysed by methionyl-tRNA synthetase: metG (GOY17_06880).
  L-Selenocysteine => L-Selenocystathionine. O-Succinyl-L-homoserine + L-Selenocysteine <=> L-Selenocystathionine + Succinate (R04946, EC 2.5.1.48). Catalysed by cystathionine gamma-synthase: GOY17_14890.
  Selenite => Hydrogen selenide. Hydrogen selenide + 3 NADP+ + 3 H2O <=> Selenite + 3 NADPH + 5 H+ (R03596, EC 1.8.1.9). Catalysed by thioredoxin reductase (NADPH): trxB (GOY17_10415), GOY17_11085.
  Methylselenic acid => Methaneselenol. 2 NADPH + 2 H+ + Methylselenic acid <=> 2 NADP+ + 2 H2O + Methaneselenol (R09372, EC 1.8.1.9). Catalysed by thioredoxin reductase (NADPH): trxB, GOY17_11085.

Name of this pathway: Selenocompound metabolism - Lysobacter soli
KEGG pathway lsol00450
Class: Metabolism > Metabolism of other amino acids
